# Riboflavin metabolism - Lonsdalea populi
KEGG pathway lpop00740
Organism: Lonsdalea populi (Prokaryotes > Bacteria > Enterobacteria > Lonsdalea)
Derived from the reference map by orthology, which does not show that the pathway is active here.
Class: Metabolism > Metabolism of cofactors and vitamins

Riboflavin biosynthesis, plants and bacteria, GTP => riboflavin/FMN/FAD (module M00125, complete in this genome)
1. GTP => 2,5-Diamino-6-(5-phospho-D-ribosylamino)pyrimidin-4(3H)-one. GTP + 4 H2O <=> Formate + 2,5-Diamino-6-(5-phospho-D-ribosylamino)pyrimidin-4(3H)-one + 2 Orthophosphate (R00425, EC 3.5.4.25). Catalysed by GTP cyclohydrolase II: ribA (I6N93_07215).
2. 2,5-Diamino-6-(5-phospho-D-ribosylamino)pyrimidin-4(3H)-one => 5-Amino-6-(5'-phosphoribosylamino)uracil. 2,5-Diamino-6-(5-phospho-D-ribosylamino)pyrimidin-4(3H)-one + H2O <=> 5-Amino-6-(5'-phosphoribosylamino)uracil + Ammonia (R03459, EC 3.5.4.26). Catalysed by diaminohydroxyphosphoribosylaminopyrimidine deaminase / 5-amino-6-(5-phosphoribosylamino)uracil reductase: ribD (I6N93_04655).
3. 5-Amino-6-(5'-phosphoribosylamino)uracil => 5-Amino-6-(5'-phospho-D-ribitylamino)uracil. 5-Amino-6-(5'-phospho-D-ribitylamino)uracil + NADP+ <=> 5-Amino-6-(5'-phosphoribosylamino)uracil + NADPH + H+ (R03458, EC 1.1.1.193). Catalysed by diaminohydroxyphosphoribosylaminopyrimidine deaminase / 5-amino-6-(5-phosphoribosylamino)uracil reductase: ribD.
4. 5-Amino-6-(5'-phospho-D-ribitylamino)uracil => 5-Amino-6-(1-D-ribitylamino)uracil. 5-Amino-6-(5'-phospho-D-ribitylamino)uracil + H2O <=> 5-Amino-6-(1-D-ribitylamino)uracil + Orthophosphate (R07280, EC 3.1.3.104). Catalysed by FMN hydrolase / 5-amino-6-(5-phospho-D-ribitylamino)uracil phosphatase: yigB (I6N93_01055).
5. New starting compound: D-Ribulose 5-phosphate => L-3,4-Dihydroxybutan-2-one 4-phosphate. D-Ribulose 5-phosphate <=> L-3,4-Dihydroxybutan-2-one 4-phosphate + Formate (R07281, EC 4.1.99.12). Catalysed by 3,4-dihydroxy 2-butanone 4-phosphate synthase: ribB (I6N93_12660).
6. 5-Amino-6-(1-D-ribitylamino)uracil + L-3,4-Dihydroxybutan-2-one 4-phosphate => 6,7-Dimethyl-8-(D-ribityl)lumazine. 5-Amino-6-(1-D-ribitylamino)uracil + L-3,4-Dihydroxybutan-2-one 4-phosphate <=> 6,7-Dimethyl-8-(D-ribityl)lumazine + 2 H2O + Orthophosphate (R04457, EC 2.5.1.78). Catalysed by 6,7-dimethyl-8-ribityllumazine synthase: ribE (I6N93_04660).
7. 6,7-Dimethyl-8-(D-ribityl)lumazine => Riboflavin. 2 6,7-Dimethyl-8-(D-ribityl)lumazine <=> Riboflavin + 5-Amino-6-(1-D-ribitylamino)uracil (R00066, EC 2.5.1.9). Catalysed by riboflavin synthase: I6N93_07115.
8. Riboflavin => FMN. ATP + Riboflavin <=> ADP + FMN (R00549, EC 2.7.1.26). Catalysed by riboflavin kinase / FMN adenylyltransferase: ribF (I6N93_02160).
9. FMN => FAD. ATP + FMN <=> Diphosphate + FAD (R00161, EC 2.7.7.2). Catalysed by riboflavin kinase / FMN adenylyltransferase: ribF.

Further reactions
- FMN => Riboflavin. FMN + H2O <=> Riboflavin + Orthophosphate (R00548, EC 3.1.3.102, 3.1.3.2). Catalysed by 4-phytase / acid phosphatase: I6N93_12585; FMN hydrolase / 5-amino-6-(5-phospho-D-ribitylamino)uracil phosphatase: yigB.
- Riboflavin => Reduced riboflavin. Reduced riboflavin + NADP+ <=> Riboflavin + NADPH + H+ (R05707, EC 1.5.1.41). Catalysed by NAD(P)H-flavin reductase: fre (I6N93_00745).
- FMN => Reduced FMN. Reduced FMN + NAD+ <=> FMN + NADH + H+ (R05705, EC 1.5.1.39, 1.5.1.41). Catalysed by NAD(P)H-flavin reductase: fre; FMN reductase [NAD(P)H]: I6N93_15335.
- Dimethylallyl phosphate + Reduced FMN => Prenylated FMNH2. Dimethylallyl phosphate + Reduced FMN <=> Prenylated FMNH2 + Orthophosphate (R11225, EC 2.5.1.129). Catalysed by flavin prenyltransferase: I6N93_11075.
- FMN => Reduced FMN. Reduced FMN + NADP+ <=> FMN + NADPH + H+ (R05706, EC 1.5.1.38, 1.5.1.39). Catalysed by FMN reductase: ssuE (I6N93_06855); FMN reductase [NAD(P)H]: I6N93_15335.
- Riboflavin => Reduced riboflavin. Reduced riboflavin + NAD+ <=> Riboflavin + NADH + H+ (R09750, EC 1.5.1.41). Catalysed by NAD(P)H-flavin reductase: fre.
- Dimethylallyl diphosphate => Dimethylallyl phosphate. Dimethylallyl diphosphate + H2O <=> Dimethylallyl phosphate + Orthophosphate (R12896, EC 3.6.1.-). Catalysed by ADP-ribose diphosphatase: nudF (I6N93_15415); phosphatase NudJ: I6N93_08560.
- Prenol => Dimethylallyl phosphate. Prenol + ATP <=> Dimethylallyl phosphate + ADP (R12897, EC 2.7.1.-). Catalysed by hydroxyethylthiazole kinase: thiM (I6N93_11715).

Modules complete in this genome
- Riboflavin biosynthesis, plants and bacteria, GTP => riboflavin/FMN/FAD (M00125)
